Organism: Gemmobacter megaterium. Proteins placed by automatic annotation (unreviewed entries).

Other members. Genes: SAMN05421774_10199 (A0A1N7JX31)

Pathway: siroheme biosynthesis (porphyrin-containing compound metabolism) in Gemmobacter megaterium.
